Phylloquinone biosynthesis

Organism: Salvia hispanica
Source: Plant Reactome R-SHI-1119498; GO: phylloquinone biosynthetic process (GO:0042372)

Inferred computationally, by protein orthology, from the curated rice pathway; names of forms and residue numbers follow that pathway's proteins.

Parent pathway: Cofactor biosyntheses

Steps:

1. isochorismate synthase, plastid
Reaction: CRSM => isochorismate
Takes place in: plastid stroma
Enzyme or catalyst: Homologues of isochorismate synthase 1 (LOC_OS09G19734.1), isochorismate synthase activity (EC 5.4.4.2)
Where:
  CRSM = chorismic acid
  isochorismate = isochorismic acid
  Homologues of isochorismate synthase 1 (LOC_OS09G19734.1) = any of g23490, g14873

Members (2): g14873, g23490